Organism: Lotus japonicus
Source: MapMan bin assignment (MapMan store resource 543)

Genes assigned to this bin (1):
- lotjagi4g1v0083600

MapMan bin: Nucleotide metabolism > pyrimidines > catabolism > pseudouridine catabolic pathway > pseudouridine kinase (PUKI)
Identifier: 6.2.4.7.1
Parent bin: Nucleotide metabolism > pyrimidines > catabolism > pseudouridine catabolic pathway
